Arachidonic acid metabolism in Vibrio sp. (strain Ex25)
Subsystem of Path2Models BMID000000141783, a genome-scale metabolic model of Vibrio sp. (strain Ex25). It holds 5 reactions and 6 genes.
The model assigns no subsystems; reactions are grouped by the KEGG pathway of their KEGG reaction, so a group may be only a fragment of its pathway. Arrows are two-way because the pipeline did not curate directions.

reaction | equation | compartment | EC | gene rule | PMID
Glutathione: 15-HPETE oxidoreductase | 15(S)-HPETE(1-) + 2 glutathione <=> glutathione disulfide(2-) + H2O + 15(S)-HETE(1-) | intracellular | 1.11.1.9 | VEA_RS17850 | -
Glutathione: 5-HPETE oxidoreductase | 2 glutathione + 5(S)-HPTE <=> glutathione disulfide(2-) + H2O + 5-hydroxy-6E,8Z,11Z,14Z-icosatetraenoate | intracellular | 1.11.1.9 | VEA_RS17850 | -
Phosphatidylcholine 2-acylhydrolase | arachidonate + 1-acylglycerophosphocholine <=> a 1,2-diacyl-sn-glycero-3-phosphocholine + H2O | intracellular | 3.1.1.4 | VEA_RS16265 | -
(5-Glutamyl)-peptide:amino-acid 5-glutamyltransferase | H(+) + an L-amino acid + leukotriene C4 <=> 5-L-glutamyl amino acid + leukotriene D4 | intracellular | 2.3.2.2 | ggt or MetaCyc_GJJG_2_MONOMER or MetaCyc_GJJG_500_MONOMER | -
R05055 | H2O + leukotriene D4 <=> leukotriene E4(1-) + glycine | intracellular | 2.3.2.-, 2.3.2.2, 3.4.13.19, 3.4.14.6 | MetaCyc_GJJG_4639_MONOMER | -

Genes: VEA_RS17850, VEA_RS16265, ggt, MetaCyc_GJJG_2_MONOMER, MetaCyc_GJJG_500_MONOMER, MetaCyc_GJJG_4639_MONOMER